L-isoleucine biosynthesis in Flintibacter hominis

Class: Amino-acid biosynthesis. Proteins placed by automatic annotation (unreviewed entries).

Sub-pathway: 2-oxobutanoate from L-threonine
Step 1 of 1: threonine ammonia-lyase (EC 4.3.1.19). Genes: H8S11_00060 (A0A8J6M5V9)
  L-threonine = 2-oxobutanoate + NH4(+) [RHEA:22108]

Sub-pathway: L-isoleucine from 2-oxobutanoate
Step 1 of 4: acetolactate synthase (EC 2.2.1.6). Genes: ilvB (H8S11_08580, A0A8J6J1Z0), ilvN (H8S11_08565, A0A8J6J8R0), ilvB (H8S11_08570, A0A8J6J9G1), ilvN (H8S11_08575, A0A8J6JAD2)
  2 pyruvate + H(+) = (2S)-2-acetolactate + CO2 [RHEA:25249]
Step 2 of 4: ketol-acid reductoisomerase (NADP(+)) (EC 1.1.1.86); ketol-acid reductoisomerase [NAD(P)(+)] (EC 1.1.1.383). Genes: ilvC (H8S11_08560, A0A8J6IY76)
  (2R)-2,3-dihydroxy-3-methylbutanoate + NADP(+) = (2S)-2-acetolactate + NADPH + H(+) [RHEA:22068]
  (2R,3R)-2,3-dihydroxy-3-methylpentanoate + NADP(+) = (S)-2-ethyl-2-hydroxy-3-oxobutanoate + NADPH + H(+) [RHEA:13493]
Step 3 of 4: dihydroxy-acid dehydratase (EC 4.2.1.9). Genes: ilvD (H8S11_10865, A0A8J6M7J2)
  (2R,3R)-2,3-dihydroxy-3-methylpentanoate = (S)-3-methyl-2-oxopentanoate + H2O [RHEA:27694]
  (2R)-2,3-dihydroxy-3-methylbutanoate = 3-methyl-2-oxobutanoate + H2O [RHEA:24809]
Step 4 of 4: branched-chain-amino-acid transaminase (EC 2.6.1.42). Genes: H8S11_04230 (A0A8J6J8U0)
  L-isoleucine + 2-oxoglutarate = (S)-3-methyl-2-oxopentanoate + L-glutamate [RHEA:24801]
  L-valine + 2-oxoglutarate = 3-methyl-2-oxobutanoate + L-glutamate [RHEA:24813]
  L-leucine + 2-oxoglutarate = 4-methyl-2-oxopentanoate + L-glutamate [RHEA:18321]
